Pathway: Pantothenate and CoA biosynthesis - Eulemur rufifrons (Bennett's brown lemur)
KEGG pathway eruf00770
Organism: Eulemur rufifrons (Bennett's brown lemur) (Eukaryotes > Animals > Mammals > Primates)
Genes are placed on KEGG's reference pathway by orthology. The organism may not use every step.
Only part of this genome's gene assignments is listed here.
Class: Metabolism > Metabolism of cofactors and vitamins

## Coenzyme A biosynthesis, pantothenate => CoA (module M00120, complete in this genome)
1) Pantothenate => D-4'-Phosphopantothenate. ATP + Pantothenate <=> ADP + D-4'-Phosphopantothenate (R03018, EC 2.7.1.33). Catalysed by type II pantothenate kinase: PANK1 (138376594), PANK3 (138392942), PANK2 (138400628).
2) D-4'-Phosphopantothenate => (R)-4'-Phosphopantothenoyl-L-cysteine. ATP + D-4'-Phosphopantothenate + L-Cysteine <=> AMP + Diphosphate + (R)-4'-Phosphopantothenoyl-L-cysteine (R04230, EC 6.3.2.51). Catalysed by phosphopantothenate---cysteine ligase (ATP): PPCS (138389434).
3) (R)-4'-Phosphopantothenoyl-L-cysteine => Pantetheine 4'-phosphate. (R)-4'-Phosphopantothenoyl-L-cysteine <=> Pantetheine 4'-phosphate + CO2 (R03269, EC 4.1.1.36). Catalysed by phosphopantothenoylcysteine decarboxylase: PPCDC (138374451).
4) Pantetheine 4'-phosphate <=> Dephospho-CoA. ATP + Pantetheine 4'-phosphate <=> Diphosphate + Dephospho-CoA (R03035, EC 2.7.7.3). Catalysed by phosphopantetheine adenylyltransferase / dephospho-CoA kinase: COASY (138392145).
5) Dephospho-CoA => CoA. ATP + Dephospho-CoA <=> ADP + CoA (R00130, EC 2.7.1.24). Catalysed by phosphopantetheine adenylyltransferase / dephospho-CoA kinase: COASY.

## Further reactions
  L-Valine <=> 3-Methyl-2-oxobutanoic acid. L-Valine + 2-Oxoglutarate <=> 3-Methyl-2-oxobutanoic acid + L-Glutamate (R01214, EC 2.6.1.42). Catalysed by branched-chain amino acid aminotransferase: BCAT2 (138374709), BCAT1 (138396676).
  3-Aminopropanal => beta-Alanine. 3-Aminopropanal + NAD+ + H2O <=> beta-Alanine + NADH + H+ (R00904, EC 1.2.1.3). Catalysed by aldehyde dehydrogenase (NAD+): ALDH1B1 (138387418), ALDH3A2 (138391853), ALDH2 (138401678).
  Pantetheine 4'-phosphate <=> Dephospho-CoA. Dephospho-CoA + H2O <=> Pantetheine 4'-phosphate + AMP (R03036, EC 3.6.1.9). Catalysed by ectonucleotide pyrophosphatase/phosphodiesterase family member 1/3: ENPP3 (138396030), ENPP1 (138396035).
  CoA + Apo-[acyl-carrier protein] => Acyl-carrier protein + Adenosine 3',5'-bisphosphate. CoA + Apo-[acyl-carrier protein] <=> Adenosine 3',5'-bisphosphate + Acyl-carrier protein (R01625, EC 2.7.8.-). Catalysed by 4'-phosphopantetheinyl transferase: AASDHPPT (138383864).
  5,6-Dihydrouracil <=> Uracil. 5,6-Dihydrouracil + NADP+ <=> Uracil + NADPH + H+ (R00978, EC 1.3.1.2). Catalysed by dihydropyrimidine dehydrogenase (NADP+): DPYD (138389714).
  3-Ureidopropionate => beta-Alanine. 3-Ureidopropionate + H2O <=> beta-Alanine + CO2 + Ammonia (R00905, EC 3.5.1.6). Catalysed by beta-ureidopropionase: UPB1 (138401411).
  Pantetheine => Pantetheine 4'-phosphate. ATP + Pantetheine <=> ADP + Pantetheine 4'-phosphate (R02971, EC 2.7.1.33). Catalysed by type II pantothenate kinase: PANK1, PANK3, PANK2.
  N-((R)-Pantothenoyl)-L-cysteine => (R)-4'-Phosphopantothenoyl-L-cysteine. ATP + N-((R)-Pantothenoyl)-L-cysteine <=> ADP + (R)-4'-Phosphopantothenoyl-L-cysteine (R04391, EC 2.7.1.33). Catalysed by type II pantothenate kinase: PANK1, PANK3, PANK2.

## Modules complete in this genome
  Pyrimidine degradation, uracil => beta-alanine, thymine => 3-aminoisobutanoate (M00046)
  Coenzyme A biosynthesis, pantothenate => CoA (M00120)
